Type IVB secretion/DNA transfer system in Porphyrobacter LM 6

Genome GCF_001720465.1 (Alphaproteobacteria); 1 of 7 orthologous groups present.

- DotG, Type IVB secretion/DNA transfer system protein DotG/IcmE, contains pentapeptide repeats (COG1357): BG023_RS13555 (WP_069310911.1, 512 aa)
Not found in this genome: DotC (COG6034), DotD (COG6035), DotE (COG6036), DotF (COG6037), DotH (COG6038), DotN (COG6039)
